One subsystem of AGORA2 Paenibacillus rubinfantis DSM 101191, a genome-scale metabolic model of Paenibacillus rubinfantis DSM 101191, version 2.01: 3 reactions and 3 genes.
Reactions are grouped by the subsystem they have in other AGORA2 strains.

reaction | equation | compartment | EC | gene rule | PMID
Dimethylallyltranstransferase | Dimethylallyl diphosphate + Isopentenyl diphosphate => Geranyl diphosphate + Diphosphate | cytoplasm | 2.5.1.1 | - | -
Geranyltranstransferase | Geranyl diphosphate + Isopentenyl diphosphate => Farnesyl diphosphate + Diphosphate | cytoplasm | 2.5.1.10 | BN3277_RS01235 or BN3277_RS13855 | -
Farnesyltranstransferase (Trans, Trans, Cis-Geranylgeranyl Diphosphate-Generating) | Farnesyl diphosphate + Isopentenyl diphosphate => Diphosphate + trans,trans,cis-Geranylgeranyl diphosphate | cytoplasm | 2.5.1.- | BN3277_RS18580 | -

Genes: BN3277_RS18580, BN3277_RS01235, BN3277_RS13855

Subsystem: Cholesterol metabolism